UDP-alpha-D-glucuronate biosynthesis in Amphritea balenae

Class: Nucleotide-sugar biosynthesis. Proteins placed by automatic annotation (unreviewed entries).

Sub-pathway: UDP-alpha-D-glucuronate from UDP-alpha-D-glucose
Step 1 of 1: UDP-glucose 6-dehydrogenase (EC 1.1.1.22). Genes: EHS89_08135 (A0A3P1SSJ8), EHS89_08345 (A0A3P1SUH5)
  UDP-alpha-D-glucose + 2 NAD(+) + H2O = UDP-alpha-D-glucuronate + 2 NADH + 3 H(+) [RHEA:23596]
